Pathway: Fatty acid biosynthesis - Semicossyphus pulcher (California sheephead)
KEGG pathway spul00061
Organism: Semicossyphus pulcher (California sheephead) (Eukaryotes > Animals > Fishes > other Teleostei)
The steps and any description are KEGG's general ones. This genome's genes are matched to them by orthology.
Class: Metabolism > Lipid metabolism

## Fatty acid biosynthesis, elongation (module M00083, complete in this genome)
1. Acetyl-[acyl-carrier protein] + Malonyl-[acyl-carrier protein] => Acetoacetyl-[acp]. Acetyl-[acyl-carrier protein] + Malonyl-[acyl-carrier protein] <=> Acetoacetyl-[acp] + CO2 + Acyl-carrier protein (R04355, EC 2.3.1.179, 2.3.1.85). Catalysed by fatty acid synthase, animal type: fasn (138593214); 3-oxoacyl-[acyl-carrier-protein] synthase II: oxsm (138609187).
2. Acetoacetyl-[acp] <=> (3R)-3-Hydroxybutanoyl-[acyl-carrier protein]. (3R)-3-Hydroxybutanoyl-[acyl-carrier protein] + NADP+ <=> Acetoacetyl-[acp] + NADPH + H+ (R04533, EC 2.3.1.85, 1.1.1.-). Catalysed by fatty acid synthase, animal type: fasn; carbonyl reductase 4 / 3-oxoacyl-[acyl-carrier protein] reductase beta subunit: cbr4 (138607858).
3. (3R)-3-Hydroxybutanoyl-[acyl-carrier protein] <=> But-2-enoyl-[acyl-carrier protein]. (3R)-3-Hydroxybutanoyl-[acyl-carrier protein] <=> But-2-enoyl-[acyl-carrier protein] + H2O (R04428, EC 2.3.1.85). Catalysed by fatty acid synthase, animal type: fasn.
4. But-2-enoyl-[acyl-carrier protein] <=> Butyryl-[acp]. Butyryl-[acp] + NADP+ <=> But-2-enoyl-[acyl-carrier protein] + NADPH + H+ (R04430, EC 2.3.1.85, 1.3.1.-). Catalysed by fatty acid synthase, animal type: fasn; mitochondrial enoyl-[acyl-carrier protein] reductase / trans-2-enoyl-CoA reductase: mecr (138583780).
5. Butyryl-[acp] + Malonyl-[acyl-carrier protein] => 3-Oxohexanoyl-[acp]. Butyryl-[acp] + Malonyl-[acyl-carrier protein] <=> 3-Oxohexanoyl-[acp] + CO2 + Acyl-carrier protein (R04952, EC 2.3.1.179, 2.3.1.85). Catalysed by fatty acid synthase, animal type: fasn; 3-oxoacyl-[acyl-carrier-protein] synthase II: oxsm.
6. 3-Oxohexanoyl-[acp] <=> (3R)-3-Hydroxyhexanoyl-[acyl-carrier protein]. (3R)-3-Hydroxyhexanoyl-[acyl-carrier protein] + NADP+ <=> 3-Oxohexanoyl-[acp] + NADPH + H+ (R04953, EC 2.3.1.85, 1.1.1.-). Catalysed by fatty acid synthase, animal type: fasn; carbonyl reductase 4 / 3-oxoacyl-[acyl-carrier protein] reductase beta subunit: cbr4.
7. (3R)-3-Hydroxyhexanoyl-[acyl-carrier protein] <=> trans-Hex-2-enoyl-[acp]. (3R)-3-Hydroxyhexanoyl-[acyl-carrier protein] <=> trans-Hex-2-enoyl-[acp] + H2O (R04954, EC 2.3.1.85). Catalysed by fatty acid synthase, animal type: fasn.
8. trans-Hex-2-enoyl-[acp] <=> Hexanoyl-[acp]. Hexanoyl-[acp] + NADP+ <=> trans-Hex-2-enoyl-[acp] + NADPH + H+ (R04956, EC 2.3.1.85, 1.3.1.-). Catalysed by fatty acid synthase, animal type: fasn; mitochondrial enoyl-[acyl-carrier protein] reductase / trans-2-enoyl-CoA reductase: mecr.
9. Hexanoyl-[acp] + Malonyl-[acyl-carrier protein] => 3-Oxooctanoyl-[acp]. Hexanoyl-[acp] + Malonyl-[acyl-carrier protein] <=> 3-Oxooctanoyl-[acp] + CO2 + Acyl-carrier protein (R04957, EC 2.3.1.179, 2.3.1.85). Catalysed by fatty acid synthase, animal type: fasn; 3-oxoacyl-[acyl-carrier-protein] synthase II: oxsm.
10. 3-Oxooctanoyl-[acp] <=> (3R)-3-Hydroxyoctanoyl-[acyl-carrier protein]. (3R)-3-Hydroxyoctanoyl-[acyl-carrier protein] + NADP+ <=> 3-Oxooctanoyl-[acp] + NADPH + H+ (R04536, EC 2.3.1.85, 1.1.1.-). Catalysed by fatty acid synthase, animal type: fasn; carbonyl reductase 4 / 3-oxoacyl-[acyl-carrier protein] reductase beta subunit: cbr4.
11. (3R)-3-Hydroxyoctanoyl-[acyl-carrier protein] <=> trans-Oct-2-enoyl-[acp]. (3R)-3-Hydroxyoctanoyl-[acyl-carrier protein] <=> trans-Oct-2-enoyl-[acp] + H2O (R04537, EC 2.3.1.85). Catalysed by fatty acid synthase, animal type: fasn.
12. trans-Oct-2-enoyl-[acp] <=> Octanoyl-[acp]. Octanoyl-[acp] + NADP+ <=> trans-Oct-2-enoyl-[acp] + NADPH + H+ (R04959, EC 2.3.1.85, 1.3.1.-). Catalysed by fatty acid synthase, animal type: fasn; mitochondrial enoyl-[acyl-carrier protein] reductase / trans-2-enoyl-CoA reductase: mecr.
13. Octanoyl-[acp] + Malonyl-[acyl-carrier protein] => 3-Oxodecanoyl-[acp]. Octanoyl-[acp] + Malonyl-[acyl-carrier protein] <=> 3-Oxodecanoyl-[acp] + CO2 + Acyl-carrier protein (R04960, EC 2.3.1.179, 2.3.1.85). Catalysed by fatty acid synthase, animal type: fasn; 3-oxoacyl-[acyl-carrier-protein] synthase II: oxsm.
14. 3-Oxodecanoyl-[acp] <=> (3R)-3-Hydroxydecanoyl-[acyl-carrier protein]. (3R)-3-Hydroxydecanoyl-[acyl-carrier protein] + NADP+ <=> 3-Oxodecanoyl-[acp] + NADPH (R04534, EC 2.3.1.85, 1.1.1.-). Catalysed by fatty acid synthase, animal type: fasn; carbonyl reductase 4 / 3-oxoacyl-[acyl-carrier protein] reductase beta subunit: cbr4.
15. (3R)-3-Hydroxydecanoyl-[acyl-carrier protein] <=> trans-Dec-2-enoyl-[acp]. (3R)-3-Hydroxydecanoyl-[acyl-carrier protein] <=> trans-Dec-2-enoyl-[acp] + H2O (R04535, EC 2.3.1.85). Catalysed by fatty acid synthase, animal type: fasn.
16. trans-Dec-2-enoyl-[acp] <=> Decanoyl-[acp]. Decanoyl-[acp] + NADP+ <=> trans-Dec-2-enoyl-[acp] + NADPH + H+ (R04962, EC 2.3.1.85, 1.3.1.-). Catalysed by fatty acid synthase, animal type: fasn; mitochondrial enoyl-[acyl-carrier protein] reductase / trans-2-enoyl-CoA reductase: mecr.
17. Decanoyl-[acp] + Malonyl-[acyl-carrier protein] => 3-Oxododecanoyl-[acp]. Decanoyl-[acp] + Malonyl-[acyl-carrier protein] <=> 3-Oxododecanoyl-[acp] + CO2 + Acyl-carrier protein (R04963, EC 2.3.1.179, 2.3.1.85). Catalysed by fatty acid synthase, animal type: fasn; 3-oxoacyl-[acyl-carrier-protein] synthase II: oxsm.
18. 3-Oxododecanoyl-[acp] <=> (3R)-3-Hydroxydodecanoyl-[acyl-carrier protein]. (3R)-3-Hydroxydodecanoyl-[acyl-carrier protein] + NADP+ <=> 3-Oxododecanoyl-[acp] + NADPH + H+ (R04964, EC 2.3.1.85, 1.1.1.-). Catalysed by fatty acid synthase, animal type: fasn; carbonyl reductase 4 / 3-oxoacyl-[acyl-carrier protein] reductase beta subunit: cbr4.
19. (3R)-3-Hydroxydodecanoyl-[acyl-carrier protein] <=> trans-Dodec-2-enoyl-[acp]. (3R)-3-Hydroxydodecanoyl-[acyl-carrier protein] <=> trans-Dodec-2-enoyl-[acp] + H2O (R04965, EC 2.3.1.85). Catalysed by fatty acid synthase, animal type: fasn.
20. trans-Dodec-2-enoyl-[acp] <=> Dodecanoyl-[acyl-carrier protein]. Dodecanoyl-[acyl-carrier protein] + NADP+ <=> trans-Dodec-2-enoyl-[acp] + NADPH + H+ (R04725, EC 2.3.1.85, 1.3.1.-). Catalysed by fatty acid synthase, animal type: fasn; mitochondrial enoyl-[acyl-carrier protein] reductase / trans-2-enoyl-CoA reductase: mecr.
21. Dodecanoyl-[acyl-carrier protein] + Malonyl-[acyl-carrier protein] => 3-Oxotetradecanoyl-[acp]. Dodecanoyl-[acyl-carrier protein] + Malonyl-[acyl-carrier protein] <=> 3-Oxotetradecanoyl-[acp] + CO2 + Acyl-carrier protein (R04726, EC 2.3.1.179, 2.3.1.85). Catalysed by fatty acid synthase, animal type: fasn; 3-oxoacyl-[acyl-carrier-protein] synthase II: oxsm.
22. 3-Oxotetradecanoyl-[acp] <=> (3R)-3-Hydroxytetradecanoyl-[acyl-carrier protein]. (3R)-3-Hydroxytetradecanoyl-[acyl-carrier protein] + NADP+ <=> 3-Oxotetradecanoyl-[acp] + NADPH + H+ (R04566, EC 2.3.1.85, 1.1.1.-). Catalysed by fatty acid synthase, animal type: fasn; carbonyl reductase 4 / 3-oxoacyl-[acyl-carrier protein] reductase beta subunit: cbr4.
23. (3R)-3-Hydroxytetradecanoyl-[acyl-carrier protein] <=> trans-Tetradec-2-enoyl-[acp]. (3R)-3-Hydroxytetradecanoyl-[acyl-carrier protein] <=> trans-Tetradec-2-enoyl-[acp] + H2O (R04568, EC 2.3.1.85). Catalysed by fatty acid synthase, animal type: fasn.
24. trans-Tetradec-2-enoyl-[acp] <=> Tetradecanoyl-[acp]. Tetradecanoyl-[acp] + NADP+ <=> trans-Tetradec-2-enoyl-[acp] + NADPH + H+ (R04967, EC 2.3.1.85, 1.3.1.-). Catalysed by fatty acid synthase, animal type: fasn; mitochondrial enoyl-[acyl-carrier protein] reductase / trans-2-enoyl-CoA reductase: mecr.
25. Tetradecanoyl-[acp] + Malonyl-[acyl-carrier protein] => 3-Oxohexadecanoyl-[acp]. Tetradecanoyl-[acp] + Malonyl-[acyl-carrier protein] <=> 3-Oxohexadecanoyl-[acp] + CO2 + Acyl-carrier protein (R04968, EC 2.3.1.179, 2.3.1.85). Catalysed by fatty acid synthase, animal type: fasn; 3-oxoacyl-[acyl-carrier-protein] synthase II: oxsm.
26. 3-Oxohexadecanoyl-[acp] <=> (3R)-3-Hydroxypalmitoyl-[acyl-carrier protein]. (3R)-3-Hydroxypalmitoyl-[acyl-carrier protein] + NADP+ <=> 3-Oxohexadecanoyl-[acp] + NADPH + H+ (R04543, EC 2.3.1.85, 1.1.1.-). Catalysed by fatty acid synthase, animal type: fasn; carbonyl reductase 4 / 3-oxoacyl-[acyl-carrier protein] reductase beta subunit: cbr4.
27. (3R)-3-Hydroxypalmitoyl-[acyl-carrier protein] <=> trans-Hexadec-2-enoyl-[acp]. (3R)-3-Hydroxypalmitoyl-[acyl-carrier protein] <=> trans-Hexadec-2-enoyl-[acp] + H2O (R04544, EC 2.3.1.85). Catalysed by fatty acid synthase, animal type: fasn.
28. trans-Hexadec-2-enoyl-[acp] <=> Hexadecanoyl-[acp]. Hexadecanoyl-[acp] + NADP+ <=> trans-Hexadec-2-enoyl-[acp] + NADPH + H+ (R04970, EC 2.3.1.85, 1.3.1.-). Catalysed by fatty acid synthase, animal type: fasn; mitochondrial enoyl-[acyl-carrier protein] reductase / trans-2-enoyl-CoA reductase: mecr.

## Fatty acid biosynthesis, initiation (module M00082, complete in this genome)
1. Acetyl-CoA <=> Malonyl-CoA. ATP + Acetyl-CoA + HCO3- <=> ADP + Orthophosphate + Malonyl-CoA (R00742, EC 6.4.1.2). Catalysed by acetyl-CoA carboxylase / biotin carboxylase 2: acacb (138610362); acetyl-CoA carboxylase / biotin carboxylase 1: acaca (138603497).
2. Malonyl-CoA => Malonyl-[acyl-carrier protein]. Malonyl-CoA + Acyl-carrier protein <=> CoA + Malonyl-[acyl-carrier protein] (R01626, EC 2.3.1.39, 2.3.1.85). Catalysed by [acyl-carrier-protein] S-malonyltransferase: mcat (138599715); fatty acid synthase, animal type: fasn.
3. From the substrate of step 1: Acetyl-CoA => Acetyl-[acyl-carrier protein]. Acetyl-CoA + Acyl-carrier protein <=> CoA + Acetyl-[acyl-carrier protein] (R01624, EC 2.3.1.85). Catalysed by fatty acid synthase, animal type: fasn.
4. Acetyl-[acyl-carrier protein] + Malonyl-[acyl-carrier protein] => Acetoacetyl-[acp]. Reaction R04355 (fasn, oxsm), as in step 1 of module M00083.

## Further reactions
Hexadecanoic acid => Palmitoyl-CoA. ATP + Hexadecanoic acid + CoA <=> AMP + Palmitoyl-CoA + Diphosphate (R01280, EC 6.2.1.3). Catalysed by long-chain-fatty-acid---CoA ligase: acsl5 (138593132), acsl1a (138594222), acsl6 (138594550), 138597923, acsl4a (138598001), acsl3a (138604590), acsl2 (138610857), acsl3b (138611714); long-chain-fatty-acid---CoA ligase: acsbg2 (138607603), 138610864.
Acyl-[acyl-carrier protein] + Malonyl-[acyl-carrier protein] => 3-Oxoacyl-[acyl-carrier protein]. Acyl-[acyl-carrier protein] + Malonyl-[acyl-carrier protein] <=> 3-Oxoacyl-[acyl-carrier protein] + CO2 + Acyl-carrier protein (R02768, EC 2.3.1.179). Catalysed by 3-oxoacyl-[acyl-carrier-protein] synthase II: oxsm.
3-Oxoacyl-[acyl-carrier protein] <=> (3R)-3-Hydroxyacyl-[acyl-carrier protein]. (3R)-3-Hydroxyacyl-[acyl-carrier protein] + NADP+ <=> 3-Oxoacyl-[acyl-carrier protein] + NADPH + H+ (R02767, EC 1.1.1.-). Catalysed by carbonyl reductase 4 / 3-oxoacyl-[acyl-carrier protein] reductase beta subunit: cbr4.
trans-2,3-Dehydroacyl-[acyl-carrier protein] <=> Acyl-[acyl-carrier protein]. Acyl-[acyl-carrier protein] + NADP+ <=> trans-2,3-Dehydroacyl-[acyl-carrier protein] + NADPH + H+ (R01404, EC 1.3.1.-). Catalysed by fatty acid synthase, animal type: fasn; mitochondrial enoyl-[acyl-carrier protein] reductase / trans-2-enoyl-CoA reductase: mecr.
Hexadecanoyl-[acp] + Malonyl-[acyl-carrier protein] => 3-Oxostearoyl-[acp]. Hexadecanoyl-[acp] + Malonyl-[acyl-carrier protein] <=> 3-Oxostearoyl-[acp] + Acyl-carrier protein + CO2 (R07762, EC 2.3.1.179). Catalysed by 3-oxoacyl-[acyl-carrier-protein] synthase II: oxsm.
Octanoyl-[acp] => Octanoic acid. Octanoyl-[acp] + H2O <=> Acyl-carrier protein + Octanoic acid (R08157, EC 3.1.2.21). Catalysed by medium-chain acyl-[acyl-carrier-protein] hydrolase: olah (138608600).
Decanoyl-[acp] => Decanoic acid. Decanoyl-[acp] + H2O <=> Acyl-carrier protein + Decanoic acid (R08158, EC 3.1.2.21). Catalysed by medium-chain acyl-[acyl-carrier-protein] hydrolase: olah.
Dodecanoyl-[acyl-carrier protein] => Dodecanoic acid. Dodecanoyl-[acyl-carrier protein] + H2O <=> Acyl-carrier protein + Dodecanoic acid (R04014, EC 3.1.2.21). Catalysed by medium-chain acyl-[acyl-carrier-protein] hydrolase: olah.
Tetradecanoyl-[acp] => Tetradecanoic acid. Tetradecanoyl-[acp] + H2O <=> Acyl-carrier protein + Tetradecanoic acid (R08159, EC 3.1.2.14). Catalysed by fatty acid synthase, animal type: fasn.
Hexadecanoyl-[acp] => Hexadecanoic acid. Hexadecanoyl-[acp] + H2O <=> Acyl-carrier protein + Hexadecanoic acid (R01706, EC 2.3.1.85). Catalysed by fatty acid synthase, animal type: fasn.
Malonyl-CoA + Acetyl-CoA => Long-chain fatty acid. Acetyl-CoA + n Malonyl-CoA + 2n NADPH + 2n H+ <=> Long-chain fatty acid + n CO2 + 2n NADP+ + (n+1) CoA + n H2O (R05188, EC 2.3.1.85). Catalysed by fatty acid synthase, animal type: fasn.
Long-chain fatty acid => Long-chain acyl-CoA. ATP + Long-chain fatty acid + CoA <=> AMP + Diphosphate + Long-chain acyl-CoA (R00390, EC 6.2.1.3). Catalysed by long-chain-fatty-acid---CoA ligase: acsl5, acsl1a, acsl6, 138597923, acsl4a, acsl3a, acsl2, acsl3b; long-chain-fatty-acid---CoA ligase: acsbg2, 138610864.
Malonate => Malonyl-CoA. ATP + Malonate + CoA <=> AMP + Diphosphate + Malonyl-CoA (R12300, EC 6.2.1.76, 6.2.1.-). Catalysed by malonyl-CoA/methylmalonyl-CoA synthetase: acsf3 (138586273).
Long-chain acyl-[acyl-carrier protein] => Long-chain fatty acid. Long-chain acyl-[acyl-carrier protein] + H2O <=> Acyl-carrier protein + Long-chain fatty acid (R12329, EC 3.1.2.21). Catalysed by medium-chain acyl-[acyl-carrier-protein] hydrolase: olah.

## Other genes on the map
hsd17b8 (138609169): 17beta-estradiol 17-dehydrogenase / 3alpha(17beta)-hydroxysteroid dehydrogenase (NAD+) / 3-oxoacyl-[acyl-carrier protein] reductase alpha subunit [K13370; EC 1.1.1.62, 1.1.1.239]

## Modules complete in this genome
beta-Oxidation, acyl-CoA synthesis (M00086)
Fatty acid biosynthesis, initiation (M00082)
Fatty acid biosynthesis, elongation (M00083)
